One subsystem of 702969.3 (emmamglass/ProbioticsAndWomensHealth), a genome-scale metabolic model of Corynebacterium gottingense: 12 reactions and 14 genes.
The model file names no subsystems; reactions are grouped by the subsystem or pathway that their identifiers have in BiGG, VMH, KEGG or MetaCyc, so a group may be only a fragment of its pathway.
The model names genes by KEGG entries, such as marf:CJ739_2575. These are probably homologs, not this organism's own genes.

- Levan + H2O ⇌ D-Fructose in the cytosol. beta-D-Fructan fructohydrolase (EC 3.2.1.80), encoded by marf:CJ739_2575.
- D-Fructose + Protein N-pros-phosphohistidine ⇌ D-fructose-1-phosphate + Protein histidine in the cytosol. Protein-N(pai)-phosphohistidine:sugar N(pai)-phosphotransferase (EC 2.7.1.69), encoded by cii:CIMIT_07305.
- D-fructose-1-phosphate ⇌ D-Glyceraldehyde + Glycerone-phosphate in the cytosol. D-Fructose 1-phosphate D-glyceraldehyde-3-phosphate-lyase (EC 4.1.2.13), encoded by cii:CIMIT_10555.
- ATP + D-fructose-1-phosphate ⇌ ADP + H+ + D-fructose-1,6-bisphosphate in the cytosol. Fructose-1-Phosphate Kinase (EC 2.7.1.56), encoded by cii:CIMIT_07300.
- D-Mannitol + Protein N-pros-phosphohistidine ⇌ Protein histidine + 1-O-phosphonato-D-mannitol in the cytosol. Protein-N(pai)-phosphohistidine:sugar N(pai)-phosphotransferase (EC 2.7.1.69), encoded by dat:HRM2_08670.
- beta-D-Mannose + Protein N-pros-phosphohistidine ⇌ D-mannose-6-phosphate + Protein histidine in the cytosol. Protein-N(pai)-phosphohistidine:sugar N(pai)-phosphotransferase (EC 2.7.1.69), encoded by lzh:D1B17_12095.
- D-mannose-6-phosphate ⇌ 6-O-phosphonato-beta-D-fructofuranose in the cytosol. D-mannose-6-phosphate aldose-ketose-isomerase (EC 5.3.1.8), encoded by ica:Intca_2512 or cii:CIMIT_02815.
- PPi + 6-O-phosphonato-beta-D-fructofuranose ⇌ Phosphate + H+ + 1,6-di-O-phosphonato-beta-D-fructofuranose in the cytosol. Diphosphate:Beta-D-Fructose-6-Phosphate 1-Phosphotransferase (EC 2.7.1.90), encoded by cii:CIMIT_05215.
- ATP + D-Fructose ⇌ ADP + H+ + 6-O-phosphonato-beta-D-fructofuranose in the cytosol. ATP:D-fructose 6-phosphotransferase (EC 2.7.1.1, 2.7.1.4), encoded by cii:CIMIT_01870.
- D-Mannose1-phosphate ⇌ D-mannose-6-phosphate in the cytosol. D-Mannose 6-phosphate 1,6-phosphomutase (EC 5.4.2.8), encoded by cii:CIMIT_02805.
- D-Allose 6-phosphate ⇌ Allulose 6-phosphate in the cytosol. D-Allose-6-Phosphate Aldose-Ketose-Isomerase (EC 5.3.1.-), encoded by cii:CIMIT_09435.
- GTP + D-Mannose1-phosphate → PPi + GDP-mannose in the cytosol. Mannose-1-Phosphate Guanylyltransferase (EC 2.7.7.13), encoded by cii:CIMIT_02785 or cgt:cgR_2694.

Genes: ica:Intca_2512, cii:CIMIT_02815, cii:CIMIT_10555, marf:CJ739_2575, cii:CIMIT_09435, cii:CIMIT_02805, dat:HRM2_08670, cii:CIMIT_02785, cgt:cgR_2694, cii:CIMIT_07305, cii:CIMIT_05215, cii:CIMIT_01870, cii:CIMIT_07300, lzh:D1B17_12095

Subsystem: Fructose and mannose metabolism